One subsystem of EMBL GEMs Demequina globuliformis NBRC 106266, a genome-scale metabolic model of Demequina globuliformis NBRC 106266: 4 reactions and 1 gene.
The model file names no subsystems; reactions are grouped by the subsystem or pathway that their identifiers have in BiGG, VMH, KEGG or MetaCyc, so a group may be only a fragment of its pathway.

reaction | equation | compartment | EC | gene rule | PMID
Dehydroshikimate dehydratase | 3-Dehydroshikimate -> H2O + 3,4-Dihydroxybenzoate | cytosol | 4.2.1.118 | - | -
Protocatechuate 3 4 dioxygenase | O2 + 3,4-Dihydroxybenzoate -> 2 H+ + Cis,cis-Butadiene-1,2,4-tricarboxylate | cytosol | 1.13.11.3 | - | -
MUCCY kt | H+ + Cis,cis-Butadiene-1,2,4-tricarboxylate -> 4-Carboxymuconolactone | cytosol | 5.5.1.2 | - | -
3-oxoadipate enol-lactone hydrolase | H2O + 5-Oxo-4,5-dihydrofuran-2-acetate -> H+ + 3-Oxoadipate | cytosol | 3.1.1.24 | WP_062079227.1 | -

Subsystem: Aromatic Compounds Degradation, B Ketoadipate pathway